Sucrose metabolism in Asparagus officinalis

Class: Glycan biosynthesis. Proteins placed by automatic annotation (unreviewed entries).

Other members. Genes: A4U43_C03F23590 (A0A5P1FD89)
